CTP biosynthesis via de novo pathway in Oryza barthii

Class: Pyrimidine metabolism. Proteins placed by automatic annotation (unreviewed entries).

Sub-pathway: CTP from UDP
Step 2 of 2: CTP synthase (glutamine hydrolyzing) (EC 6.3.4.2). Genes: OBART01G22800 (A0A0D3ER96), OBART01G24970 (A0A0D3ERY9), OBART05G26360 (A0A0D3GB13), OBART05G26530 (A0A0D3GB30), OBART12G15490 (A0A0D3HVL6)
  UTP + L-glutamine + ATP + H2O = CTP + L-glutamate + ADP + phosphate + 2 H(+) [RHEA:26426]

Not placed at a step:
Other members. Genes: OBART01G44960 (A0A0D3EZ23), OBART04G11540 (A0A0D3FVI4)
